Organism: Trifolium pratense
Source: MapMan bin assignment (PLAZA 5.0)

Terpenoids (106):
TPR.G11141, TPR.G11486, TPR.G11710, TPR.G11861, TPR.G12097, TPR.G12406, TPR.G13046, TPR.G1375, TPR.G1382, TPR.G13910, TPR.G13924, TPR.G14153, TPR.G14958, TPR.G1504, TPR.G15057, TPR.G15573, TPR.G16219, TPR.G16900, TPR.G17292, TPR.G17489, TPR.G17552, TPR.G18072, TPR.G18101, TPR.G18107, TPR.G1814,
TPR.G1878, TPR.G19043, TPR.G19064, TPR.G19277, TPR.G19297, TPR.G19320, TPR.G19579, TPR.G19934, TPR.G20252, TPR.G20285, TPR.G21232, TPR.G21306, TPR.G21349, TPR.G21361, TPR.G22456, TPR.G22607, TPR.G23215, TPR.G2474, TPR.G25264, TPR.G25773, TPR.G26571, TPR.G2705, TPR.G27461, TPR.G27927, TPR.G28053,
TPR.G28437, TPR.G28555, TPR.G29411, TPR.G29824, TPR.G30213, TPR.G30215, TPR.G30697, TPR.G30796, TPR.G30821, TPR.G31563, TPR.G31649, TPR.G31790, TPR.G31791, TPR.G31795, TPR.G31802, TPR.G32198, TPR.G32451, TPR.G32525, TPR.G32633, TPR.G32635, TPR.G32853, TPR.G32876, TPR.G33198, TPR.G33542, TPR.G33783,
TPR.G33793, TPR.G33797, TPR.G33799, TPR.G34383, TPR.G34932, TPR.G35001, TPR.G36518, TPR.G36520, TPR.G36550, TPR.G36721, TPR.G36779, TPR.G37486, TPR.G38037, TPR.G38820, TPR.G40771, TPR.G40849, TPR.G4499, TPR.G4584, TPR.G4727, TPR.G5105, TPR.G5205, TPR.G5264, TPR.G5319, TPR.G5929, TPR.G5996,
TPR.G6615, TPR.G7766, TPR.G8343, TPR.G8768, TPR.G9309, TPR.G9726

Phenolics (63):
TPR.G10095, TPR.G10384, TPR.G10424, TPR.G10728, TPR.G11622, TPR.G11680, TPR.G11822, TPR.G11995, TPR.G13141, TPR.G13929, TPR.G14726, TPR.G15314, TPR.G16033, TPR.G16058, TPR.G16065, TPR.G16134, TPR.G18297, TPR.G18698, TPR.G19583, TPR.G1967, TPR.G19883, TPR.G19927, TPR.G20181, TPR.G2040, TPR.G21989,
TPR.G2350, TPR.G23883, TPR.G24190, TPR.G24397, TPR.G24774, TPR.G25259, TPR.G26880, TPR.G27513, TPR.G30361, TPR.G30975, TPR.G31145, TPR.G33388, TPR.G34613, TPR.G35217, TPR.G35895, TPR.G35920, TPR.G35923, TPR.G35924, TPR.G37908, TPR.G37920, TPR.G37937, TPR.G37985, TPR.G37986, TPR.G37991, TPR.G38014,
TPR.G38524, TPR.G38784, TPR.G39926, TPR.G5281, TPR.G5424, TPR.G5494, TPR.G5502, TPR.G5630, TPR.G8180, TPR.G8503, TPR.G9372, TPR.G9497, TPR.G9707

Betaines (2):
TPR.G37521, TPR.G5392

MapMan bin: Secondary metabolism
Identifier: 9
Child terms with annotated genes: Secondary metabolism > terpenoids (106); Secondary metabolism > phenolics (63); Secondary metabolism > betaines (2)
